Organism: Rhodophyticola porphyridii. Proteins placed by automatic annotation (unreviewed entries).

Sub-pathway: 1-deoxy-D-xylulose 5-phosphate from D-glyceraldehyde 3-phosphate and pyruvate
Step 1 of 1: 1-deoxy-D-xylulose-5-phosphate synthase (EC 2.2.1.7). Genes: dxs (D9R08_08375, A0A3L9Y5P7), dxs (D9R08_07880, A0A3L9Y9I2)
  D-glyceraldehyde 3-phosphate + pyruvate + H(+) = 1-deoxy-D-xylulose 5-phosphate + CO2 [RHEA:12605]

Pathway: 1-deoxy-D-xylulose 5-phosphate biosynthesis (metabolic intermediate biosynthesis) in Rhodophyticola porphyridii.
